EMBL GEMs Sphingomonas laterariae LNB2: Methionine Metabolism
Organism: Sphingomonas laterariae LNB2
15 reactions and 11 genes.
The model file names no subsystems; reactions are grouped by the subsystem or pathway that their identifiers have in BiGG, VMH, KEGG or MetaCyc, so a group may be only a fragment of its pathway.

reaction | equation | compartment | EC | gene rule | PMID
AHCi: Adenosylhomocysteinase | S-Adenosyl-L-homocysteine + H2O <-> Adenosine + L-Homocysteine | cytosol | 3.3.1.1 | WP_089221348.1 | -
METS: Methionine synthase | 5-Methyltetrahydrofolate + L-Homocysteine -> H+ + L-Methionine + 5,6,7,8-Tetrahydrofolate | cytosol | 2.1.1.13 | WP_089221360.1 | -
METAT: Methionine adenosyltransferase | ATP + H2O + L-Methionine -> S-Adenosyl-L-methionine + Phosphate + Diphosphate | cytosol | 2.5.1.6 | WP_089221098.1 | -
METGL: Methionine g lyase | H2O + L-Methionine -> 2-Oxobutanoate + Ammonium + Methanethiol | cytosol | 4.4.1.11 | WP_089219578.1 | -
METOX1s: Methionine oxidation (spontaneous) | Hydrogen peroxide + L-Methionine -> H2O + L-Methionine Sulfoxide | cytosol | - | none (spontaneous) | -
METSOXR1: L-methionine-S-oxide reductase | L-Methionine Sulfoxide + Reduced thioredoxin -> H2O + L-Methionine + Oxidized thioredoxin | cytosol | 1.8.4.14 | WP_089217638.1 or WP_089219750.1 or (WP_089217638.1 and WP_089221107.1) | -
METOX2s: Methionine oxidation 2 (spontaneous) | Hydrogen peroxide + L-Methionine -> H2O + L-methionine-R-sulfoxide | cytosol | - | none (spontaneous) | -
METSOXR2: L-methionine-R-sulfoxide reductase | L-methionine-R-sulfoxide + Reduced thioredoxin -> H2O + L-Methionine + Oxidized thioredoxin | cytosol | 1.8.4.14 | WP_089219750.1 or WP_089219993.1 or (WP_089219993.1 and WP_089221107.1) | -
METS_1: METS | 5-Methyltetrahydrofolate + L-Homocysteine -> L-Methionine + 5,6,7,8-Tetrahydrofolate | cytosol | 2.1.1.13 | WP_089221360.1 | -
HSERTA: Homoserine O trans acetylase | Acetyl-CoA + L-Homoserine <-> CoA + O Acetyl L homoserine | cytosol | 2.3.1.31 | WP_089218925.1 or WP_089220064.1 | -
AHSERL2: O acetylhomoserine  thiol  lyase | Hydrogen sulfide + O Acetyl L homoserine -> Acetate + H+ + L-Homocysteine | cytosol | 2.5.1.49 | WP_089218925.1 | -
HSST: Homoserine O-succinyltransferase | L-Homoserine + Succinyl-CoA -> CoA + O-Succinyl-L-homoserine | cytosol | 2.3.1.46 | - | -
SHSL1: O-succinylhomoserine lyase (L-cysteine) | L-Cysteine + O-Succinyl-L-homoserine -> L-Cystathionine + H+ + Succinate | cytosol | 2.5.1.48 | WP_089218925.1 | -
CYSTL: Cystathionine b-lyase | L-Cystathionine + H2O -> L-Homocysteine + Ammonium + Pyruvate | cytosol | 4.4.1.8 | WP_089218925.1 or WP_089221048.1 | -
SHSL2r: O-succinylhomoserine lyase (H2S) | Hydrogen sulfide + O-Succinyl-L-homoserine -> H+ + L-Homocysteine + Succinate | cytosol | 2.5.1.48 | WP_089218925.1 | -

Genes: WP_089221348.1, WP_089218925.1, WP_089221048.1, WP_089220064.1, WP_089221098.1, WP_089219578.1, WP_089221360.1, WP_089217638.1, WP_089219750.1, WP_089221107.1, WP_089219993.1